# Valine, leucine and isoleucine biosynthesis - Leuconostoc pseudomesenteroides
KEGG pathway lpse00290
Organism: Leuconostoc pseudomesenteroides (Prokaryotes > Bacteria > Bacilli > Leuconostoc)
Derived from the reference map by orthology, which does not show that the pathway is active here.
Class: Metabolism > Amino acid metabolism

Leucine biosynthesis, 2-oxoisovalerate => 2-oxoisocaproate (module M00432, complete in this genome):
(1) 3-Methyl-2-oxobutanoic acid + Acetyl-CoA => alpha-Isopropylmalate. alpha-Isopropylmalate + CoA <=> Acetyl-CoA + 3-Methyl-2-oxobutanoic acid + H2O (R01213, EC 2.3.3.13). Catalysed by 2-isopropylmalate synthase: FGL85_05030.
(2) alpha-Isopropylmalate <=> (2R,3S)-3-Isopropylmalate. alpha-Isopropylmalate <=> 2-Isopropylmaleate + H2O (R03968, EC 4.2.1.33). Catalysed by 3-isopropylmalate/(R)-2-methylmalate dehydratase large subunit: leuC (FGL85_05040); 3-isopropylmalate/(R)-2-methylmalate dehydratase small subunit: leuD (FGL85_05045). Then: (2R,3S)-3-Isopropylmalate <=> 2-Isopropylmaleate + H2O (R04001, EC 4.2.1.33). Catalysed by 3-isopropylmalate/(R)-2-methylmalate dehydratase large subunit: leuC; 3-isopropylmalate/(R)-2-methylmalate dehydratase small subunit: leuD.
(3) (2R,3S)-3-Isopropylmalate => 4-Methyl-2-oxopentanoate. (2R,3S)-3-Isopropylmalate + NAD+ <=> (2S)-2-Isopropyl-3-oxosuccinate + NADH + H+ (R04426, EC 1.1.1.85). Catalysed by 3-isopropylmalate dehydrogenase: leuB (FGL85_05035). Then: 4-Methyl-2-oxopentanoate + CO2 <=> (2S)-2-Isopropyl-3-oxosuccinate (R01652). Non-enzymatic.

Isoleucine biosynthesis, pyruvate => 2-oxobutanoate (module M00535, partly present):
(1) Pyruvate => (R)-2-Methylmalate. Reaction R07399. No gene is listed for this step.
(2) (R)-2-Methylmalate => 2-Methylmaleate. (R)-2-Methylmalate <=> 2-Methylmaleate + H2O (R03896, EC 4.2.1.35). Catalysed by 3-isopropylmalate/(R)-2-methylmalate dehydratase large subunit: leuC; 3-isopropylmalate/(R)-2-methylmalate dehydratase small subunit: leuD.
(3) 2-Methylmaleate => D-erythro-3-Methylmalate. 2-Methylmaleate + H2O <=> D-erythro-3-Methylmalate (R03898, EC 4.2.1.35). Catalysed by 3-isopropylmalate/(R)-2-methylmalate dehydratase large subunit: leuC; 3-isopropylmalate/(R)-2-methylmalate dehydratase small subunit: leuD.
(4) D-erythro-3-Methylmalate => 2-Oxobutanoate. 2-Oxobutanoate + CO2 + NADH + H+ <=> D-erythro-3-Methylmalate + NAD+ (R00994, EC 1.1.1.85). Catalysed by 3-isopropylmalate dehydrogenase: leuB.

Further reactions:
Pyruvate => (S)-2-Acetolactate. (S)-2-Acetolactate + CO2 <=> 2 Pyruvate (R00226, EC 2.2.1.6). Catalysed by acetolactate synthase I/II/III large subunit: alsS (FGL85_05100).
3-Methyl-2-oxobutanoic acid => L-Valine. L-Valine + 2-Oxoglutarate <=> 3-Methyl-2-oxobutanoic acid + L-Glutamate (R01214, EC 2.6.1.42). Catalysed by branched-chain amino acid aminotransferase: FGL85_09035.
2-Oxobutanoate => (S)-2-Aceto-2-hydroxybutanoate. Pyruvate + 2-Oxobutanoate <=> (S)-2-Aceto-2-hydroxybutanoate + CO2 (R08648, EC 2.2.1.6). Catalysed by acetolactate synthase I/II/III large subunit: alsS.
(S)-3-Methyl-2-oxopentanoic acid => L-Isoleucine. L-Isoleucine + 2-Oxoglutarate <=> (S)-3-Methyl-2-oxopentanoic acid + L-Glutamate (R02199, EC 2.6.1.42). Catalysed by branched-chain amino acid aminotransferase: FGL85_09035.
L-Leucine <=> 4-Methyl-2-oxopentanoate. L-Leucine + 2-Oxoglutarate <=> 4-Methyl-2-oxopentanoate + L-Glutamate (R01090, EC 2.6.1.42). Catalysed by branched-chain amino acid aminotransferase: FGL85_09035.

Modules complete in this genome:
Leucine biosynthesis, 2-oxoisovalerate => 2-oxoisocaproate (M00432)
